Organism: Solanum tuberosum
Source: MapMan bin assignment (PLAZA 5.0)

Genes assigned to this bin (2):
- LOC102604112 (E2F transcription factor-like E2FF)
- LOC102579077 (E2F transcription factor-like E2FE)

MapMan bin: Cell cycle organisation > cell cycle control > regulation > transcription factor (DEL)
Identifier: 13.1.2.3
Parent bin: Cell cycle organisation > cell cycle control > regulation
